One subsystem of EMBL GEMs Azorhizobium caulinodans ORS 571, a genome-scale metabolic model of Azorhizobium caulinodans ORS 571: 84 reactions and 3 genes.
The model file names no subsystems; reactions are grouped by the subsystem or pathway that their identifiers have in BiGG, VMH, KEGG or MetaCyc, so a group may be only a fragment of its pathway.

1. 3 hydroxyphenylacetic acid transport via diffusion extracellular to periplasm
   3 Hydroxyphenylacetic acid [extracellular space] <-> 3 Hydroxyphenylacetic acid [periplasm]

2. Acetate transport via diffusion (extracellular to periplasm)
   Acetate [extracellular space] <-> Acetate [periplasm]
   Genes: WP_081433875.1

3. Adenine transport via diffusion (extracellular to periplasm)
   Adenine [extracellular space] <-> Adenine [periplasm]

4. Alpha-ketoglutarate transport via diffusion (extracellular to periplasm)
   2-Oxoglutarate [extracellular space] <-> 2-Oxoglutarate [periplasm]

5. Arsenite transport via diffusion (extracellular to periplasm)
   Arsenite [extracellular space] <-> Arsenite [periplasm]

6. Butanesulfonate transport via diffusion (extracellular to periplasm)
   Butanesulfonate [extracellular space] <-> Butanesulfonate [periplasm]
   Genes: WP_081433875.1

7. Butyrate transport via diffusion (extracellular to periplasm)
   Butyrate (n-C4:0) [extracellular space] <-> Butyrate (n-C4:0) [periplasm]
   Genes: WP_081433875.1

8. Calcium (Ca+2) transport via diffusion (extracellular to periplasm), EC 3.6.3.8
   Calcium [extracellular space] <-> Calcium [periplasm]
   Genes: WP_081433875.1

9. Cadmium (Cd+2) transport via diffusion (extracellular to periplasm)
   Cadmium [extracellular space] <-> Cadmium [periplasm]
   Genes: WP_081433875.1

10. Citrate transport via diffusion (extracellular to periplasm)
   Citrate [extracellular space] <-> Citrate [periplasm]

11. Chloride (Cl-1) transport via diffusion (extracellular to periplasm)
   Chloride [extracellular space] <-> Chloride [periplasm]
   Genes: WP_081433875.1

12. CO2 transport via diffusion (extracellular to periplasm)
   CO2 [extracellular space] <-> CO2 [periplasm]
   Genes: WP_081433875.1

13. Cobalt (Co+2) transport via diffusion (extracellular to periplasm)
   Co2+ [extracellular space] <-> Co2+ [periplasm]
   Genes: WP_081433875.1

14. Copper (Cu+2) transport via diffusion (extracellular to periplasm)
   Cu2+ [extracellular space] <-> Cu2+ [periplasm]
   Genes: WP_081433875.1

15. Copper (Cu+1) transport via diffusion (extracellular to periplasm)
   Cu+ [extracellular space] <-> Cu+ [periplasm]
   Genes: WP_081433875.1

16. D-Alanine transport via diffusion (extracellular to periplasm)
   D-Alanine [extracellular space] <-> D-Alanine [periplasm]

17. Decanoate transport via diffusion (extracellular to periplasm)
   Decanoate (n-C10:0) [extracellular space] <-> Decanoate (n-C10:0) [periplasm]

18. D-lactate transport via diffusion (extracellular to periplasm)
   D-Lactate [extracellular space] <-> D-Lactate [periplasm]

19. Ethanesulfonate transport via diffusion (extracellular to periplasm)
   Ethanesulfonate [extracellular space] <-> Ethanesulfonate [periplasm]
   Genes: WP_081433875.1

20. Ethanol transport via diffusion (extracellular to periplasm)
   Ethanol [extracellular space] <-> Ethanol [periplasm]
   Genes: WP_081433875.1

21. Iron (II) transport via diffusion (extracellular to periplasm)
   Fe2+ [extracellular space] <-> Fe2+ [periplasm]
   Genes: WP_081433875.1

22. Iron (III) transport via diffusion (extracellular to periplasm)
   Fe3+ [extracellular space] <-> Fe3+ [periplasm]
   Genes: WP_081433875.1

23. Formamide transport via diffusion extracellular to periplasm
   Formamide [extracellular space] <-> Formamide [periplasm]

24. Formate transport via diffusion (extracellular to periplasm)
   Formate [extracellular space] <-> Formate [periplasm]
   Genes: WP_081433875.1

25. Fumarate transport via diffusion (extracellular to periplasm)
   Fumarate [extracellular space] <-> Fumarate [periplasm]

26. Glycero-3-phosphocholine transport via diffusion (extracellular to periplasm)
   Sn-Glycero-3-phosphocholine [extracellular space] <-> Sn-Glycero-3-phosphocholine [periplasm]

27. L-galactonate transport via diffusion (extracellular to periplasm)
   L-Galactonate [extracellular space] <-> L-Galactonate [periplasm]

28. D-galactarte transport via diffusion (extracellular to periplasm)
   D-Galactarate [extracellular space] <-> D-Galactarate [periplasm]

29. D-glucarate transport via diffusion (extracellular to periplasm)
   D-Glucarate [extracellular space] <-> D-Glucarate [periplasm]

30. D-glucuronat transport via diffusion (extracellular to periplasm)
   D-Glucuronate [extracellular space] <-> D-Glucuronate [periplasm]
   Genes: WP_081433875.1

31. L-glutamine transport via diffusion (extracellular to periplasm)
   L-Glutamine [extracellular space] <-> L-Glutamine [periplasm]

32. Glycine betaine transport via diffusion (extracellular to periplasm)
   Glycine betaine [extracellular space] <-> Glycine betaine [periplasm]

33. Glycerol-2-phosphate transport via diffusion (extracellular to periplasm)
   Glycerol 2-phosphate [extracellular space] <-> Glycerol 2-phosphate [periplasm]

34. D-glycerate transport via diffusion (extracellular to periplasm)
   (R)-Glycerate [extracellular space] <-> (R)-Glycerate [periplasm]

35. Glycerol transport via diffusion (extracellular to periplasm)
   Glycerol [extracellular space] <-> Glycerol [periplasm]
   Genes: WP_081433875.1

36. Glycine transport via diffusion (extracellular to periplasm)
   Glycine [extracellular space] <-> Glycine [periplasm]

37. H2O transport via diffusion (extracellular to periplasm)
   H2O [extracellular space] <-> H2O [periplasm]
   Genes: WP_012169027.1 or WP_043879646.1 or WP_081433875.1 (can also be spontaneous)

38. Hydrogen transport via diffusion (extracellular to periplasm)
   H2 [extracellular space] <-> H2 [periplasm]
   Genes: WP_081433875.1

39. Mercury (Hg+2) transport via diffusion (extracellular to periplasm)
   Hg2+ [extracellular space] <-> Hg2+ [periplasm]

40. L-histidine transport via diffusion (extracellular to periplasm)
   L-Histidine [extracellular space] <-> L-Histidine [periplasm]

41. Proton transport via diffusion (extracellular to periplasm)
   H+ [extracellular space] <-> H+ [periplasm]
   Genes: WP_081433875.1

42. Hypoxanthine transport via diffusion (extracellular to periplasm)
   Hypoxanthine [extracellular space] <-> Hypoxanthine [periplasm]
   Genes: WP_081433875.1

43. Citrate transport via diffusion extracellular to periplasm
   Isocitrate [extracellular space] <-> Isocitrate [periplasm]

44. L-isoleucine transport via diffusion (extracellular to periplasm)
   L-Isoleucine [extracellular space] <-> L-Isoleucine [periplasm]
   Genes: WP_081433875.1

45. Indole transport via diffusion (extracellular to periplasm)
   Indole [extracellular space] <-> Indole [periplasm]

46. Isethionate transport via diffusion (extracellular to periplasm)
   Isethionic acid [extracellular space] <-> Isethionic acid [periplasm]
   Genes: WP_081433875.1

47. Potassium transport via diffusion (extracellular to periplasm)
   Potassium [extracellular space] <-> Potassium [periplasm]
   Genes: WP_081433875.1

48. L-leucine transport via diffusion (extracellular to periplasm)
   L-Leucine [extracellular space] <-> L-Leucine [periplasm]
   Genes: WP_081433875.1

49. L-lactate transport via diffusion (extracellular to periplasm)
   L-Lactate [extracellular space] <-> L-Lactate [periplasm]

50. L-lysine transport via diffusion (extracellular to periplasm)
   L-Lysine [extracellular space] <-> L-Lysine [periplasm]
   Genes: WP_081433875.1

51. D-Malate transport via diffusion (extracellular to periplasm)
   D-Malate [extracellular space] <-> D-Malate [periplasm]

52. Malate transport via diffusion (extracellular to periplasm)
   L-Malate [extracellular space] <-> L-Malate [periplasm]

53. Methanol transport via diffusion (extracellular to periplasm)
   Methanol [extracellular space] <-> Methanol [periplasm]
   Genes: WP_081433875.1

54. L-methionine transport via diffusion (extracellular to periplasm)
   L-Methionine [extracellular space] <-> L-Methionine [periplasm]

55. Magnesium (Mg+2) transport via diffusion (extracellular to periplasm)
   Magnesium [extracellular space] <-> Magnesium [periplasm]
   Genes: WP_081433875.1

56. Manganese (Mn+2) transport via diffusion (extracellular to periplasm)
   Mn2+ [extracellular space] <-> Mn2+ [periplasm]
   Genes: WP_081433875.1

57. Molybdate transport via diffusion (extracellular to periplasm)
   Molybdate [extracellular space] <-> Molybdate [periplasm]
   Genes: WP_081433875.1

58. Methanesulfonate transport via diffusion (extracellular to periplasm)
   Methanesulfonate [extracellular space] <-> Methanesulfonate [periplasm]
   Genes: WP_081433875.1

59. Sodium transport via diffusion (extracellular to periplasm)
   Sodium [extracellular space] <-> Sodium [periplasm]
   Genes: WP_081433875.1

60. Ammonia transport via diffusion (extracellular to periplasm)
   Ammonium [extracellular space] <-> Ammonium [periplasm]
   Genes: WP_081433875.1 (can also be spontaneous)

61. Nickel transport via diffusion (extracellular to periplasm)
   Nickel [extracellular space] <-> Nickel [periplasm]
   Genes: WP_081433875.1

62. Nitrite transport via diffusion (extracellular to periplasm)
   Nitrite [extracellular space] <-> Nitrite [periplasm]
   Genes: WP_081433875.1

63. Nitrate transport via diffusion (extracellular to periplasm)
   Nitrate [extracellular space] <-> Nitrate [periplasm]
   Genes: WP_081433875.1

64. Oxaloacetate transport via diffusion extracellular to periplasm, EC 5.3.2.2
   Oxaloacetate [extracellular space] <-> Oxaloacetate [periplasm]

65. Octanoate transport via diffusion (extracellular to periplasm)
   Octanoate (n-C8:0) [extracellular space] <-> Octanoate (n-C8:0) [periplasm]

66. Orotate transport via diffusion (extracellular to periplasm)
   Orotate [extracellular space] <-> Orotate [periplasm]

67. L-phenylalanine transport via diffusion (extracellular to periplasm)
   L-Phenylalanine [extracellular space] <-> L-Phenylalanine [periplasm]

68. Phosphate transport via diffusion (extracellular to periplasm)
   Phosphate [extracellular space] <-> Phosphate [periplasm]
   Genes: WP_081433875.1

69. Propionate transport via diffusion
   Propionate (n-C3:0) [extracellular space] <-> Propionate (n-C3:0) [periplasm]
   Genes: WP_081433875.1

70. 3-phenylpropionate transport via diffusion (extracellular to periplasm)
   Phenylpropanoate [extracellular space] <-> Phenylpropanoate [periplasm]

71. L-Prolinylglycine transport via diffusion (extracellular to periplasm)
   L-Prolinylglycine [extracellular space] <-> L-Prolinylglycine [periplasm]

72. Pyruvate transport via diffusion (extracellular to periplasm)
   Pyruvate [extracellular space] <-> Pyruvate [periplasm]
   Genes: WP_081433875.1

73. Ribose transport via diffusion (extracellular to periplasm)
   D-Ribose [extracellular space] <-> D-Ribose [periplasm]

74. Shikimate transport via diffusion (extracellular to periplasm)
   Shikimate [extracellular space] <-> Shikimate [periplasm]

75. Sulfite transport via diffusion (extracellular to periplasm)
   Sulfite [extracellular space] <-> Sulfite [periplasm]
   Genes: WP_081433875.1

76. Sulfate transport via diffusion (extracellular to periplasm)
   Sulfate [extracellular space] <-> Sulfate [periplasm]
   Genes: WP_081433875.1

77. Succinate transport via diffusion (extracellular to periplasm)
   Succinate [extracellular space] <-> Succinate [periplasm]

78. Sulfoaceate transport via diffusion (extracellular to periplasm)
   Sulfoacetate [extracellular space] <-> Sulfoacetate [periplasm]
   Genes: WP_081433875.1

79. D-tartrate transport via diffusion (extracellular to periplasm)
   D-tartrate [extracellular space] <-> D-tartrate [periplasm]

80. Taurine transport via diffusion (extracellular to periplasm)
   Taurine [extracellular space] <-> Taurine [periplasm]
   Genes: WP_081433875.1

81. Thiosulfate transport via diffusion (extracellular to periplasm)
   Thiosulfate [extracellular space] <-> Thiosulfate [periplasm]
   Genes: WP_081433875.1

82. L-valine transport via diffusion (extracellular to periplasm)
   L-Valine [extracellular space] <-> L-Valine [periplasm]
   Genes: WP_081433875.1

83. Xanthine transport via diffusion (extracellular to periplasm)
   Xanthine [extracellular space] <-> Xanthine [periplasm]

84. Zinc (Zn+2) transport via diffusion (extracellular to periplasm)
   Zinc [extracellular space] <-> Zinc [periplasm]
   Genes: WP_081433875.1

Genes: WP_081433875.1, WP_012169027.1, WP_043879646.1

Subsystem: Transport, Outer Membrane Porin